Purine salvage in Ethanoligenens harbinense YUAN-3

Genome GCF_000178115.2 (Clostridia); 3 of 5 orthologous groups present.

- XapA, Purine nucleoside phosphorylase (COG0005; EC 2.4.2.1): ETHHA_RS01780 (WP_013484312.1, 272 aa)
- Apt, Adenine/guanine phosphoribosyltransferases (COG0503; EC 2.4.2.7): ETHHA_RS04235 (WP_013484769.1, 190 aa), ETHHA_RS10490 (WP_013485955.1, 180 aa)
- HptA, Hypoxanthine-guanine phosphoribosyltransferase (COG0634; EC 2.4.2.8): ETHHA_RS11510 (WP_013486142.1, 179 aa)
Not found in this genome: DeoD (COG0813), Hpt1 (COG2236)
